Toll-like receptor signaling pathway - Cebidichthys violaceus (monkeyface prickleback)
KEGG pathway cve04620
Organism: Cebidichthys violaceus (monkeyface prickleback) (Eukaryotes > Animals > Fishes > other Teleostei)
Genes are placed on KEGG's reference pathway by orthology. The organism may not use every step.
Class: Organismal Systems > Immune system

Specific families of pattern recognition receptors are responsible for detecting microbial pathogens and generating innate immune responses. Toll-like receptors (TLRs) are membrane-bound receptors identified as homologs of Toll in Drosophila. Mammalian TLRs are expressed on innate immune cells, such as macrophages and dendritic cells, and respond to the membrane components of Gram-positive or Gram-negative bacteria. Pathogen recognition by TLRs provokes rapid activation of innate immunity by inducing production of proinflammatory cytokines and upregulation of costimulatory molecules. TLR signaling pathways are separated into two groups: a MyD88-dependent pathway that leads to the production of proinflammatory cytokines with quick activation of NF-{kappa}B and MAPK, and a MyD88-independent pathway associated with the induction of IFN-beta and IFN-inducible genes, and maturation of dendritic cells with slow activation of NF-{kappa}B and MAPK.

## Interactions and regulation (reference wiring, genes placed by orthology)
* Key: -> activation, -| inhibition, => induced expression, =| repressed expression, --- binding, -+- dissociation, ..> indirect effect, -/- lost interaction, ... state change.
* tlr1 --- tlr18
* tlr18 -> 137878778 [RAC1]; the complex of myd88 + tollip + tirap
* 137878778 [RAC1] -> pik3cb group (pik3cb, pik3cd, pik3r1, zgc:158659, 137883569 [PIK3CA_B_D], 137892494 [PIK3CA_B_D])
* pik3cb group -> akt2 group (akt2, akt3a, akt1, akt3b, 137880096 [AKT]) (indirect effect)
* akt2 group -> nfkb1/rela (indirect effect)
* nfkb1/rela => tnfa/137868600 [TNF]; 137879864 [IL1B]; 137866531 [IL6]; il12a group (il12a, il12b2, il12ba, il12bb); cxcl8a/cxcl19/137885922 [IL8]; 137881839 [CCL3]; 137881309 [CCL4]
* myd88 -> fadd; the complex of irak1 + irak4
* fadd -> casp10/137866036 [CASP8]/137892552 [CASP8]
* the complex of irak1 + irak4 -> traf6
* traf6 -> map3k7/137877712 [MAP3K7]; irf5
* map3k7/137877712 [MAP3K7] -> ikbkb; map2k6; map2k4a/map2k7 (phosphorylation)
* ikbkb phosphorylates nfkbiab/137871075 [NFKBIA]
* nfkbiab/137871075 [NFKBIA] -| nfkb1/rela
* map2k4a/map2k7 phosphorylates mapk10/mapk9/mapk8a
* mapk10/mapk9/mapk8a phosphorylates fosaa group (fosaa, fosab, june, jun, si:ch211-153j24.3, 137865925 [JUN])
* fosaa group => tnfa/137868600 [TNF]; 137879864 [IL1B]; 137866531 [IL6]; il12a group; cxcl8a/cxcl19/137885922 [IL8]; 137881839 [CCL3]; 137881309 [CCL4]
* map2k6 phosphorylates mapk13 group (mapk13, mapk12b, mapk11, mapk14b, mapk12a, zgc:171775)
* mapk13 group -> fosaa group
* irf5 => tnfa/137868600 [TNF]; 137879864 [IL1B]; 137866531 [IL6]; il12a group; cxcl8a/cxcl19/137885922 [IL8]; 137881839 [CCL3]; ifnphi1
* irf5 is linked to 137881309 [CCL4] (relation type not given)
* the complex of myd88 + tirap -> traf6
* the complex of ikbkb + 137881445 [IKBKA]/137891923 [IKBKA] + ikbkg -> nfkb1
* ripk1l -| traf6
* map3k8 -| nfkb1
* map3k8 phosphorylates map2k1/map2k2b/map2k2a
* map2k1/map2k2b/map2k2a phosphorylates mapk1/mapk3
* mapk1/mapk3 -> fosaa group
* tlr3 -> ticam1
* ticam1 -> traf3; the complex of traf6 + ripk1l
* the complex of traf6 + ripk1l -> map3k7/137877712 [MAP3K7]
* traf3 -> the complex of tbk1 + ikbke
* the complex of tbk1 + ikbke -> irf7 (phosphorylation)
* irf7 => ifnphi1
* tlr7/tlr9/137868205 [TLR8] --- myd88
* myd88 -> irak1
* irak4 --- traf6
* irak4 -> irak1 (phosphorylation)
* irak1 -> irf7 (phosphorylation)
* traf6 -> irf7 (phosphorylation)
* 137881445 [IKBKA]/137891923 [IKBKA] phosphorylates irf7
* ifnphi1 -> 137883624 [IFNAR2]
* 137883624 [IFNAR2] -> jak1; tyk2
* tyk2 -> the complex of irf9 + stat2 + stat1a/137868349 [STAT1]
* jak1 -> the complex of irf9 + stat2 + stat1a/137868349 [STAT1]
* stat1a/137868349 [STAT1] => 137881324 [CXCL9]

## Genes
* pik3cb (137869206): (RefSeq) phosphatidylinositol 4,5-bisphosphate 3-kinase catalytic subunit beta isoform [K00922; EC 2.7.1.153]
* zgc:158659 (137874357): (RefSeq) phosphatidylinositol 4,5-bisphosphate 3-kinase catalytic subunit alpha isoform isoform X1 [K00922; EC 2.7.1.153]
* 137883569: phosphatidylinositol 4,5-bisphosphate 3-kinase catalytic subunit alpha isoform-like [K00922; EC 2.7.1.153]
* pik3cd (137889180): (RefSeq) phosphatidylinositol 4,5-bisphosphate 3-kinase catalytic subunit delta isoform [K00922; EC 2.7.1.153]
* 137892494: phosphatidylinositol 4,5-bisphosphate 3-kinase catalytic subunit alpha isoform [K00922; EC 2.7.1.153]
* 137890203: cathepsin K-like [K01371; EC 3.4.22.38]
* fadd (137872511): FAS-associated death domain protein [K02373]
* nfkb1 (137870074): nuclear factor NF-kappa-B p105 subunit [K02580]
* pik3r1 (137869261): phosphatidylinositol 3-kinase regulatory subunit alpha isoform X1 [K02649]
* ripk1l (137865977): (RefSeq) receptor-interacting serine\/threonine-protein kinase 1 [K02861; EC 2.7.11.1]
* 137868600: tumor necrosis factor superfamily, member 2 [K03156]
* tnfa (137872348): tumor necrosis factor superfamily, member 2 [K03156]
* cd40 (137889678): tumor necrosis factor receptor superfamily member 5 [K03160]
* 137890924: tumor necrosis factor receptor superfamily member 5 [K03160]
* traf3 (137892213): TNF receptor-associated factor 3 [K03174]
* traf6 (137882193): (RefSeq) TNF receptor-associated factor 6 isoform X1 [K03175; EC 2.3.2.27]
* map2k1 (137881692): (RefSeq) dual specificity mitogen-activated protein kinase kinase 1 [K04368; EC 2.7.12.2]
* map2k2b (137866030): (RefSeq) dual specificity mitogen-activated protein kinase kinase 2b [K04369; EC 2.7.12.2]
* map2k2a (137884227): (RefSeq) dual specificity mitogen-activated protein kinase kinase 2a [K04369; EC 2.7.12.2]
* mapk1 (137880054): (RefSeq) mitogen-activated protein kinase 1 [K04371; EC 2.7.11.24]
* mapk3 (137885699): (RefSeq) mitogen-activated protein kinase 3 [K04371; EC 2.7.11.24]
* fosaa (137869526): proto-oncogene protein c-fos [K04379]
* si:ch211-153j24.3 (137882282): proto-oncogene protein c-fos [K04379]
* fosab (137882283): proto-oncogene protein c-fos [K04379]
* 137878778: Ras-related C3 botulinum toxin substrate 1 [K04392]
* 137866036: caspase-8-like [K04398; EC 3.4.22.61]
* casp10 (137868174): (RefSeq) caspase-8 isoform X1 [K04398; EC 3.4.22.61]
* 137892552: caspase-8-like isoform X1 [K04398; EC 3.4.22.61]
* tab2 (137871036): TAK1-binding protein 2 [K04404]
* map3k8 (137871955): (RefSeq) mitogen-activated protein kinase kinase kinase 8 [K04415; EC 2.7.11.25]
* map3k7 (137871009): (RefSeq) mitogen-activated protein kinase kinase kinase 7 isoform X1 [K04427; EC 2.7.11.25]
* 137877712: mitogen-activated protein kinase kinase kinase 7-like [K04427; EC 2.7.11.25]
* map2k4a (137884023): (RefSeq) dual specificity mitogen-activated protein kinase kinase 4a isoform X1 [K04430; EC 2.7.12.2]
* map2k7 (137884763): (RefSeq) dual specificity mitogen-activated protein kinase kinase 7 isoform X1 [K04431; EC 2.7.12.2]
* map2k6 (137878311): (RefSeq) dual specificity mitogen-activated protein kinase kinase 6 [K04433; EC 2.7.12.2]
* mapk10 (137868763): (RefSeq) mitogen-activated protein kinase 10 [K04440; EC 2.7.11.24]
* mapk9 (137875426): (RefSeq) mitogen-activated protein kinase 9 [K04440; EC 2.7.11.24]
* mapk8a (137881235): (RefSeq) mitogen-activated protein kinase 8 isoform X1 [K04440; EC 2.7.11.24]
* mapk13 (137868480): (RefSeq) mitogen-activated protein kinase 13 [K04441; EC 2.7.11.24]
* mapk12b (137877035): (RefSeq) mitogen-activated protein kinase 12b isoform X1 [K04441; EC 2.7.11.24]
* mapk11 (137877198): (RefSeq) mitogen-activated protein kinase 11 [K04441; EC 2.7.11.24]
* mapk14b (137879590): (RefSeq) mitogen-activated protein kinase 14B isoform X1 [K04441; EC 2.7.11.24]
* mapk12a (137881293): (RefSeq) mitogen-activated protein kinase 12 [K04441; EC 2.7.11.24]
* zgc:171775 (137889748): (RefSeq) STKc_p38 domain-containing protein [K04441; EC 2.7.11.24]
* 137865925: transcription factor AP-1 [K04448]
* june (137868604): transcription factor AP-1 [K04448]
* jun (137872270): transcription factor AP-1 [K04448]
* akt2 (137870139): (RefSeq) RAC-beta serine\/threonine-protein kinase [K04456; EC 2.7.11.1]
* akt3a (137878988): (RefSeq) RAC-gamma serine\/threonine-protein kinase [K04456; EC 2.7.11.1]
* 137880096: RAC-beta serine\/threonine-protein kinase-like [K04456; EC 2.7.11.1]
* akt1 (137880241): (RefSeq) RAC-alpha serine\/threonine-protein kinase [K04456; EC 2.7.11.1]
* akt3b (137885083): (RefSeq) LOW QUALITY PROTEIN: RAC-gamma serine\/threonine-protein kinase [K04456; EC 2.7.11.1]
* 137881445: inhibitor of nuclear factor kappa-B kinase subunit alpha-like isoform X1 [K04467; EC 2.7.11.10]
* 137891923: inhibitor of nuclear factor kappa-B kinase subunit alpha-like isoform X1 [K04467; EC 2.7.11.10]
* 137879864: interleukin 1 beta [K04519]
* irf9 (137872071): interferon regulatory factor 9 [K04693]
* myd88 (137888834): myeloid differentiation primary response protein MyD88 [K04729]
* irak1 (137888735): (RefSeq) interleukin-1 receptor-associated kinase 1 isoform X1 [K04730; EC 2.7.11.1]
* irak4 (137880983): (RefSeq) interleukin-1 receptor-associated kinase 4 isoform X1 [K04733; EC 2.7.11.1]
* 137871075: NF-kappa-B inhibitor alpha [K04734]
* nfkbiab (137877764): NF-kappa-B inhibitor alpha [K04734]
* rela (137874720): transcription factor p65 [K04735]
* 137883624: interferon receptor 2 [K05131]
* tlr1 (137875468): toll-like receptor 1 [K05398]
* bpifcl (137889190): lipopolysaccharide-binding protein [K05399]
* tlr3 (137885229): toll-like receptor 3 [K05401]
* tollip (137872476): toll-interacting protein [K05402]
* tirap (137874585): toll-interleukin 1 receptor (TIR) domain-containing adaptor protein [K05403]
* tlr7 (137868204): toll-like receptor 7 [K05404]
* tlr9 (137889084): toll-like receptor 7 [K05404]
* 137866531: interleukin 6 [K05405]
* il12a (137873654): interleukin 12A [K05406]
* 137881839: C-C motif chemokine 3 [K05408]
* tbk1 (137889939): (RefSeq) serine\/threonine-protein kinase TBK1 isoform X1 [K05410; EC 2.7.11.10]
* 137871664: CD86 antigen [K05413]
* ifnphi1 (137883990): interferon alpha [K05414]
* 137881324: C-X-C motif chemokine 9 [K05416]
* il12b2 (137867235): interleukin 12B [K05425]
* il12ba (137875877): interleukin 12B [K05425]
* il12bb (137876755): interleukin 12B [K05425]
* ticam1 (137892722): toll-like receptor adapter molecule 1 [K05842]
* ikbkb (137867290): (RefSeq) inhibitor of nuclear factor kappa-B kinase subunit beta [K07209; EC 2.7.11.10]
* ikbkg (137889616): inhibitor of nuclear factor kappa-B kinase subunit gamma [K07210]
* ikbke (137879492): (RefSeq) inhibitor of nuclear factor kappa-B kinase subunit epsilon [K07211; EC 2.7.11.10]
* irf5 (137890001): interferon regulatory factor 5 [K09446]
* irf7 (137881631): interferon regulatory factor 7 [K09447]
* cxcl8a (137885286): interleukin 8 [K10030]
* cxcl19 (137885910): interleukin 8 [K10030]
* 137885922: interleukin 8 [K10030]
* tlr18 (137887166): toll-like receptor 18 isoform X1 [K10159]
* 137868205: toll-like receptor 8 [K10170]
* jak1 (137870402): (RefSeq) tyrosine-protein kinase JAK1 [K11217; EC 2.7.10.2]
* tyk2 (137885713): (RefSeq) non-receptor tyrosine-protein kinase TYK2 [K11219; EC 2.7.10.2]
* 137868349: signal transducer and activator of transcription 1 [K11220]
* stat1a (137879165): signal transducer and activator of transcription 1 [K11220]
* stat2 (137879699): signal transducer and activator of transcription 2 [K11221]
* 137881309: C-C motif chemokine 4 [K12964]
